S-adenosyl-L-methionine biosynthesis in Litoreibacter roseus

Class: Amino-acid biosynthesis. Proteins placed by automatic annotation (unreviewed entries).

Sub-pathway: S-adenosyl-L-methionine from L-methionine
Step 1 of 1: methionine adenosyltransferase (EC 2.5.1.6). Genes: metK (KIN_01570, A0A6N6JA00)
  L-methionine + ATP + H2O = S-adenosyl-L-methionine + phosphate + diphosphate [RHEA:21080]
